Riboflavin biosynthesis in Arthrobacter echini

Class: Cofactor biosynthesis. Proteins placed by automatic annotation (unreviewed entries).

Sub-pathway: 2-hydroxy-3-oxobutyl phosphate from D-ribulose 5-phosphate
Step 1 of 1: 3,4-dihydroxy-2-butanone-4-phosphate synthase (EC 4.1.99.12). Genes: ribB (FQ377_10250, A0A5D0XQQ7)
  D-ribulose 5-phosphate = (2S)-2-hydroxy-3-oxobutyl phosphate + formate + H(+) [RHEA:18457]

Sub-pathway: 5-amino-6-(D-ribitylamino)uracil from GTP
Step 1 of 4: GTP cyclohydrolase II (EC 3.5.4.25). Genes: ribA (FQ377_06225, A0A5D0XSP2)
  GTP + 4 H2O = 2,5-diamino-6-hydroxy-4-(5-phosphoribosylamino)-pyrimidine + formate + 2 phosphate + 3 H(+) [RHEA:23704]
Step 2 of 4: diaminohydroxyphosphoribosylaminopyrimidine deaminase (EC 3.5.4.26); 5-amino-6-(5-phosphoribosylamino)uracil reductase (EC 1.1.1.193). Genes: ribD (FQ377_10240, A0A5D0XQ59)
  2,5-diamino-6-hydroxy-4-(5-phosphoribosylamino)-pyrimidine + H2O + H(+) = 5-amino-6-(5-phospho-D-ribosylamino)uracil + NH4(+) [RHEA:21868]
  5-amino-6-(5-phospho-D-ribitylamino)uracil + NADP(+) = 5-amino-6-(5-phospho-D-ribosylamino)uracil + NADPH + H(+) [RHEA:17845]

Sub-pathway: riboflavin from 2-hydroxy-3-oxobutyl phosphate and 5-amino-6-(D-ribitylamino)uracil
Step 1 of 2: 6,7-dimethyl-8-ribityllumazine synthase (EC 2.5.1.78). Genes: ribH (FQ377_10255, A0A5D0XQY4)
  (2S)-2-hydroxy-3-oxobutyl phosphate + 5-amino-6-(D-ribitylamino)uracil = 6,7-dimethyl-8-(1-D-ribityl)lumazine + phosphate + 2 H2O + H(+) [RHEA:26152]
